Tricarboxylic acid cycle in Balearica regulorum gibbericeps

Class: Carbohydrate metabolism. Proteins placed by automatic annotation (unreviewed entries).

Sub-pathway: succinate from succinyl-CoA (ligase route)
Step 1 of 1: succinate--CoA ligase (ADP-forming) (EC 6.2.1.5). Genes: N312_12015 (A0A087VNH3)
  succinate + ATP + CoA = succinyl-CoA + ADP + phosphate [RHEA:17661]
Step 1 of 1: succinate--CoA ligase (GDP-forming) (EC 6.2.1.4). Genes: N312_09234 (A0A087VE02)
  GTP + succinate + CoA = succinyl-CoA + GDP + phosphate [RHEA:22120]
